Glyoxylate and dicarboxylate metabolism - Virgibacillus salarius
KEGG pathway vss00630
Organism: Virgibacillus salarius (Prokaryotes > Bacteria > Bacilli > Virgibacillus)
Genes are placed on KEGG's reference pathway by orthology. The organism may not use every step.
Only part of this genome's gene assignments is listed here.
Class: Metabolism > Carbohydrate metabolism

## Glyoxylate cycle (module M00012, partly present)
(1) Acetyl-CoA + Oxaloacetate <=> Citrate. Citrate + CoA <=> Acetyl-CoA + H2O + Oxaloacetate (R00351, EC 2.3.3.1, 2.3.3.5). Catalysed by citrate synthase: mmgD (PD280_00620); 2-methylcitrate synthase: citZ (PD280_13990).
(2) Citrate <=> cis-Aconitate. Reaction R01325.
(3) cis-Aconitate <=> Isocitrate. Reaction R01900.
(4) Isocitrate => Glyoxylate. Isocitrate <=> Succinate + Glyoxylate (R00479, EC 4.1.3.1). Catalysed by isocitrate/methylisocitrate lyase: aceA (PD280_12855).
(5) Acetyl-CoA + Glyoxylate => (S)-Malate. Reaction R00472 or R00473 then R10612.
(6) (S)-Malate <=> Oxaloacetate. (S)-Malate + NAD+ <=> Oxaloacetate + NADH + H+ (R00342, EC 1.1.1.37). Catalysed by malate dehydrogenase: mdh (PD280_14000).

## Further reactions
  (2S)-Ethylmalonyl-CoA <=> (2R)-Ethylmalonyl-CoA (R09979, EC 5.1.99.1). Catalysed by methylmalonyl-CoA/ethylmalonyl-CoA epimerase: mce (PD280_15735).
  (S)-Methylmalonyl-CoA => (R)-Methylmalonyl-CoA. (R)-Methylmalonyl-CoA <=> (S)-Methylmalonyl-CoA (R02765, EC 5.1.99.1). Catalysed by methylmalonyl-CoA/ethylmalonyl-CoA epimerase: mce.
  Glycine => Ammonia. Glycine + Tetrahydrofolate + NAD+ <=> 5,10-Methylenetetrahydrofolate + Ammonia + CO2 + NADH + H+ (R01221, EC 1.4.1.27). Catalysed by dihydrolipoyl dehydrogenase: PD280_04125, lpdA (PD280_17035); glycine cleavage system T protein (aminomethyltransferase): gcvT (PD280_15480).
  L-Glutamate => L-Glutamine. ATP + L-Glutamate + Ammonia <=> ADP + Orthophosphate + L-Glutamine (R00253, EC 6.3.1.2). Catalysed by glutamine synthetase: glnA (PD280_17595).
  D-Glycerate => 2-Phospho-D-glycerate. D-Glycerate + ATP <=> 2-Phospho-D-glycerate + ADP (R08572, EC 2.7.1.165). Catalysed by glycerate 2-kinase: PD280_08365.
  N-Formylderivatives => Formate. L-Formylkynurenine + H2O <=> Formate + L-Kynurenine (R01959, EC 3.5.1.9). Catalysed by arylformamidase: kynB (PD280_00380).
  meso-Tartaric acid <=> 2-Hydroxy-3-oxosuccinate. meso-Tartaric acid + NAD+ <=> 2-Hydroxy-3-oxosuccinate + NADH + H+ (R02545, EC 1.1.1.93). Catalysed by tartrate dehydrogenase/decarboxylase / D-malate dehydrogenase: PD280_19330.
  (R,R)-Tartaric acid <=> 2-Hydroxy-3-oxosuccinate. (R,R)-Tartaric acid + NAD+ <=> 2-Hydroxy-3-oxosuccinate + NADH + H+ (R06180, EC 1.1.1.93). Catalysed by tartrate dehydrogenase/decarboxylase / D-malate dehydrogenase: PD280_19330.
